Glycerophospholipid metabolism in Acidovorax citrulli (strain AAC00-1)
Subsystem of Path2Models BMID000000140718, a genome-scale metabolic model of Acidovorax citrulli (strain AAC00-1). It holds 29 reactions and 42 genes.
The model assigns no subsystems; reactions are grouped by the KEGG pathway of their KEGG reaction, so a group may be only a fragment of its pathway. Arrows are two-way because the pipeline did not curate directions.

1. CDP-diacylglycerol:L-serine 3-phosphatidyltransferase, EC 2.7.8.8
   H(+) + CMP + 3-sn-phosphatidyl-L-serine <=> a CDP-diacylglycerol + L-serine  (intracellular)
   Genes: Aave_0123 or Aave_3109 or MetaCyc_GI5W_123_MONOMER or MetaCyc_GI5W_3146_MONOMER
   KEGG R01800

2. CTP:phosphatidate cytidyltransferase, EC 2.7.7.41
   H(+) + diphosphate(3-) + a CDP-diacylglycerol <=> H(+) + a 1,2-diacylglycerol-3-phosphate + CTP(3-)  (intracellular)
   Genes: Aave_0834 or Aave_1828 or MetaCyc_GI5W_837_MONOMER
   KEGG R01799

3. acyl-CoA:1-acyl-sn-glycerol-3-phosphate 2-O-acyltransferase, EC 2.3.1.51
   a 1,2-diacylglycerol-3-phosphate + CoA <=> 1-acyl-sn-glycerol 3-phosphate + acyl-CoA  (intracellular)
   Genes: Aave_0912 or Aave_4174
   KEGG R02241

4. acyl-CoA:sn-glycerol-3-phosphate 1-O-acyltransferase, EC 2.3.1.15
   CoA + 1-acyl-sn-glycerol 3-phosphate <=> acyl-CoA + sn-glycerol 3-phosphate(2-)  (intracellular)
   Genes: Aave_1182 or Aave_1851 or MetaCyc_GI5W_1186_MONOMER
   KEGG R00851

5. Phosphatidylglycerol cholinephosphohydrolase, EC 3.1.4.3
   H2O + sn-glycerol 3-phosphate(2-) <=> H(+) + 1,2-diacyl-sn-glycerol + sn-glycerol 3-phosphate(2-)  (intracellular)
   Genes: Aave_0219 or Aave_1377
   KEGG R02027

6. ATP:1,2-diacylglycerol 3-phosphotransferase, EC 2.7.1.107
   H(+) + a 1,2-diacylglycerol-3-phosphate + ADP <=> ATP + 1,2-diacyl-sn-glycerol  (intracellular)
   Genes: Aave_3117 or MetaCyc_GI5W_3530_MONOMER or MetaCyc_GI5W_3154_MONOMER
   KEGG R02240

7. Phosphatidylcholine cholinephosphohydrolase, EC 3.1.4.3
   H(+) + choline phosphate + 1,2-diacyl-sn-glycerol <=> a 1,2-diacyl-sn-glycero-3-phosphocholine + H2O  (intracellular)
   Genes: Aave_0219 or Aave_1377 or MetaCyc_GI5W_219_MONOMER or MetaCyc_GI5W_1382_MONOMER
   KEGG R01312

8. Phosphatidylcholine 1-acylhydrolase, EC 3.1.1.32
   H(+) + 2-acylglycerophosphocholine + fatty acid anion <=> H(+) + a 1,2-diacyl-sn-glycero-3-phosphocholine + H2O  (intracellular)
   Genes: Aave_4476
   KEGG R01314, R01316

9. Phosphatidylcholine 2-acylhydrolase, EC 3.1.1.4
   H(+) + fatty acid anion + 1-acylglycerophosphocholine <=> H(+) + a 1,2-diacyl-sn-glycero-3-phosphocholine + H2O  (intracellular)
   Genes: Aave_4476
   KEGG R01313, R01315

10. Phosphatidylcholine phosphatidohydrolase, EC 3.1.4.4
   H(+) + a 1,2-diacylglycerol-3-phosphate + choline <=> a 1,2-diacyl-sn-glycero-3-phosphocholine + H2O  (intracellular)
   KEGG R01310

11. Phosphatidylethanolamine ethanolaminephosphohydrolase, EC 3.1.4.3
   H2O + sn-glycero-3-phosphoethanolamine zwitterion <=> phosphoethanolamine + 1,2-diacyl-sn-glycerol  (intracellular)
   Genes: Aave_0219 or Aave_1377
   KEGG R02052

12. 1,2-diacyl-sn-glycerol 3-phosphate phosphohydrolase, EC 3.1.3.4, 3.1.3.81
   1,2-diacyl-sn-glycerol + phosphate <=> a 1,2-diacylglycerol-3-phosphate + H2O  (intracellular)
   Genes: Aave_3117
   KEGG R02239

13. CTP:1,2-diacyl-sn-glycerol 3-phosphotransferase, EC 2.7.1.174
   H(+) + a 1,2-diacylglycerol-3-phosphate + CDP <=> 1,2-diacyl-sn-glycerol + CTP(3-)  (intracellular)
   Genes: Aave_3117
   KEGG R09944

14. sn-Glycero-3-phosphoethanolamine glycerophosphohydrolase, EC 3.1.4.2, 3.1.4.46
   H2O + sn-glycero-3-phosphoethanolamine zwitterion <=> H(+) + ethanolamine + sn-glycerol 3-phosphate(2-)  (intracellular)
   Genes: Aave_1298 or Aave_3655
   KEGG R01470

15. ethanolamine ammonia-lyase (acetaldehyde-forming), EC 4.3.1.7
   NH4(+) + acetaldehyde <=> ethanolamine  (intracellular)
   Genes: Aave_4774 or Aave_4775 or MetaCyc_GI5W_4836_MONOMER or MetaCyc_GI5W_4837_MONOMER
   KEGG R00749

16. L-1-phosphatidylethanolamine:L-serine phosphatidyltransferase, EC 2.7.8.29
   ethanolamine + 3-sn-phosphatidyl-L-serine <=> sn-glycero-3-phosphoethanolamine zwitterion + L-serine  (intracellular)
   Genes: Aave_2955
   KEGG R07376

17. Phosphatidylethanolamine 2-acylhydrolase, EC 3.1.1.4
   H2O + sn-glycero-3-phosphoethanolamine zwitterion <=> H(+) + fatty acid anion + 1-acyl-sn-glycero-3-phosphoethanolamine  (intracellular)
   Genes: Aave_4476
   KEGG R02053

18. Phosphatidylserine 1-acylhydrolase, EC 3.1.1.32
   H2O + 3-sn-phosphatidyl-L-serine <=> 2-acyl-sn-glycero-3-phosphoserine + fatty acid anion  (intracellular)
   Genes: Aave_4476
   KEGG R04034

19. Phosphatidylethanolamine 1-acylhydrolase, EC 3.1.1.32
   H2O + sn-glycero-3-phosphoethanolamine zwitterion <=> H(+) + fatty acid anion + 2-acyl-sn-glycero-3-phosphoethanolamine  (intracellular)
   Genes: Aave_4476
   KEGG R02054

20. R02744, EC 3.1.1.5
   H2O + 2-acylglycerophosphocholine <=> H(+) + L-alpha-glycerophosphocholine + fatty acid anion  (intracellular)
   Genes: MetaCyc_GI5W_4078_MONOMER
   KEGG R02744, R02747

21. sn-Glycero-3-phosphocholine glycerophosphohydrolase, EC 3.1.4.2, 3.1.4.46
   H2O + L-alpha-glycerophosphocholine <=> H(+) + sn-glycerol 3-phosphate(2-) + choline  (intracellular)
   Genes: Aave_1298 or Aave_3655
   KEGG R01030

22. sn-Glycerol-3-phosphate:NAD+ 2-oxidoreductase, EC 1.1.1.261, 1.1.1.8, 1.1.1.94
   H(+) + NADH(2-) + glycerone phosphate <=> sn-glycerol 3-phosphate(2-) + NAD(+)  (intracellular)
   Genes: Aave_3854
   KEGG R00842

23. sn-Glycerol-3-phosphate:NADP+ 2-oxidoreductase, EC 1.1.1.261, 1.1.1.94
   H(+) + NADPH + glycerone phosphate <=> NADP(+) + sn-glycerol 3-phosphate(2-)  (intracellular)
   Genes: Aave_3854 or MetaCyc_GI5W_3900_MONOMER
   KEGG R00844

24. sn-Glycerol-3-phosphate:(acceptor) 2-oxidoreductase, EC 1.1.5.3, 1.1.99.5
   H(+) + sn-glycerol 3-phosphate(2-) + FAD <=> H(+) + FADH2 + glycerone phosphate  (intracellular)
   Genes: Aave_0610
   KEGG R00848

25. Phosphatidylglycerophosphate phosphohydrolase, EC 3.1.3.27
   H2O + 3-(3-sn-phosphatidyl)-sn-glycerol 1-phosphate <=> sn-glycerol 3-phosphate(2-) + phosphate  (intracellular)
   Genes: Aave_0430 or MetaCyc_GI5W_431_MONOMER
   KEGG R02029

26. CDP-diacylglycerol:sn-glycerol-3-phosphate 3-phosphatidyltransferase, EC 2.7.8.5
   H(+) + CMP + 3-(3-sn-phosphatidyl)-sn-glycerol 1-phosphate <=> a CDP-diacylglycerol + sn-glycerol 3-phosphate(2-)  (intracellular)
   Genes: Aave_1665 or MetaCyc_GI5W_1681_MONOMER
   KEGG R01801

27. CDP-diacylglycerol:phosphatidylglycerol 3-phosphatidyltransferase, EC 2.7.8.-, 2.7.8.5
   H(+) + CMP + a cardiolipin <=> a CDP-diacylglycerol + sn-glycerol 3-phosphate(2-)  (intracellular)
   Genes: Aave_2290 or Aave_3632 or Aave_3962 or Aave_4299
   KEGG R02030

28. R07390, EC 2.7.8.-
   alditol + a cardiolipin <=> 2 sn-glycerol 3-phosphate(2-)  (intracellular)
   Genes: Aave_2290 or Aave_3632 or Aave_3962 or Aave_4299 or MetaCyc_GI5W_4009_MONOMER or MetaCyc_GI5W_4346_MONOMER
   KEGG R07390

29. Phsophatidyl-L-serine carboxy-lyase, EC 4.1.1.65
   H(+) + 3-sn-phosphatidyl-L-serine <=> CO(2) + sn-glycero-3-phosphoethanolamine zwitterion  (intracellular)
   Genes: Aave_2955 or MetaCyc_GI5W_2989_MONOMER
   KEGG R02055

Genes: Aave_0123, Aave_3109, MetaCyc_GI5W_123_MONOMER, MetaCyc_GI5W_3146_MONOMER, Aave_0912, Aave_4174, Aave_1182, Aave_1851, MetaCyc_GI5W_1186_MONOMER, Aave_3117, MetaCyc_GI5W_3530_MONOMER, MetaCyc_GI5W_3154_MONOMER, Aave_0219, Aave_1377, MetaCyc_GI5W_219_MONOMER, MetaCyc_GI5W_1382_MONOMER, Aave_4476, Aave_1298, Aave_3655, Aave_3854, MetaCyc_GI5W_3900_MONOMER, Aave_0610, Aave_4774, Aave_4775, MetaCyc_GI5W_4836_MONOMER, MetaCyc_GI5W_4837_MONOMER, Aave_0430, MetaCyc_GI5W_431_MONOMER, Aave_0834, Aave_1828, MetaCyc_GI5W_837_MONOMER, Aave_2955, MetaCyc_GI5W_2989_MONOMER, Aave_1665, MetaCyc_GI5W_1681_MONOMER, Aave_2290, Aave_3632, Aave_3962, Aave_4299, MetaCyc_GI5W_4009_MONOMER, MetaCyc_GI5W_4346_MONOMER, MetaCyc_GI5W_4078_MONOMER